Organism: Petunia axillaris
Source: MapMan bin assignment (PLAZA 5.0)

Genes assigned to this bin (2):
- Peaxi162Scf00103g00518
- Peaxi162Scf00475g00516

MapMan bin: Protein homeostasis > ubiquitin-proteasome system > ubiquitin-fold protein deconjugation > RUB deconjugation > COP9 signalosome complex > component CSN7
Identifier: 19.2.3.3.1.7
Parent bin: Protein homeostasis > ubiquitin-proteasome system > ubiquitin-fold protein deconjugation > RUB deconjugation > COP9 signalosome complex
